Organism: Gleimia coleocanis DSM 15436. Proteins placed by automatic annotation (unreviewed entries).

Sub-pathway: isopentenyl diphosphate from 1-deoxy-D-xylulose 5-phosphate
Step 1 of 6: 1-deoxy-D-xylulose-5-phosphate reductoisomerase (EC 1.1.1.267). Genes: dxr (HMPREF0044_0930, C0W052)
  2-C-methyl-D-erythritol 4-phosphate + NADP(+) = 1-deoxy-D-xylulose 5-phosphate + NADPH + H(+) [RHEA:13717]
Step 2 of 6: 2-C-methyl-D-erythritol 4-phosphate cytidylyltransferase (EC 2.7.7.60). Genes: ispD (HMPREF0044_1477, C0W224)
  2-C-methyl-D-erythritol 4-phosphate + CTP + H(+) = 4-CDP-2-C-methyl-D-erythritol + diphosphate [RHEA:13429]
Step 3 of 6: 4-(cytidine 5'-diphospho)-2-C-methyl-D-erythritol kinase (EC 2.7.1.148). Genes: ispE (HMPREF0044_0727, C0W0Y4)
  4-CDP-2-C-methyl-D-erythritol + ATP = 4-CDP-2-C-methyl-D-erythritol 2-phosphate + ADP + H(+) [RHEA:18437]
Step 4 of 6: 2-C-methyl-D-erythritol 2,4-cyclodiphosphate synthase (EC 4.6.1.12). Genes: ispF (HMPREF0044_1479, C0W226)
  4-CDP-2-C-methyl-D-erythritol 2-phosphate = 2-C-methyl-D-erythritol 2,4-cyclic diphosphate + CMP [RHEA:23864]
Step 5 of 6: (E)-4-hydroxy-3-methylbut-2-enyl-diphosphate synthase (flavodoxin) (EC 1.17.7.3). Genes: ispG (HMPREF0044_0932, C0W054)
  (2E)-4-hydroxy-3-methylbut-2-enyl diphosphate + oxidized [flavodoxin] + H2O + 2 H(+) = 2-C-methyl-D-erythritol 2,4-cyclic diphosphate + reduced [flavodoxin] [RHEA:43604]
Step 6 of 6: 4-hydroxy-3-methylbut-2-enyl diphosphate reductase (EC 1.17.7.4). Genes: ispH (HMPREF0044_0625, C0VZN5)
  dimethylallyl diphosphate + 2 oxidized [2Fe-2S]-[ferredoxin] + H2O = (2E)-4-hydroxy-3-methylbut-2-enyl diphosphate + 2 reduced [2Fe-2S]-[ferredoxin] + 2 H(+) [RHEA:24825]
  isopentenyl diphosphate + 2 oxidized [2Fe-2S]-[ferredoxin] + H2O = (2E)-4-hydroxy-3-methylbut-2-enyl diphosphate + 2 reduced [2Fe-2S]-[ferredoxin] + 2 H(+) [RHEA:24488]

Pathway: isopentenyl diphosphate biosynthesis via DXP pathway (isoprenoid biosynthesis) in Gleimia coleocanis DSM 15436.
